Purine metabolism in unclassified Prevotella (metagenomic species pangenome msp_1014)
Subsystem of Gut microbiome atlas model msp_1014, a genome-scale metabolic model of unclassified Prevotella (metagenomic species pangenome msp_1014). It holds 74 reactions.
The model file names no subsystems; reactions are grouped by the subsystem or pathway that their identifiers have in BiGG, VMH, KEGG or MetaCyc, so a group may be only a fragment of its pathway.

1. ATP phosphohydrolase (protein-secreting), EC 3.6.1.3, 3.6.1.5, 3.6.1.8, 3.6.1.15, 3.6.3.1, 3.6.3.2, 3.6.3.3, 3.6.3.4, 3.6.3.5, 3.6.3.6, 3.6.3.7, 3.6.3.8, 3.6.3.9, 3.6.3.10, 3.6.3.11, 3.6.3.12, 3.6.3.14, 3.6.3.15, 3.6.3.16, 3.6.3.17, 3.6.3.18, 3.6.3.19, 3.6.3.20, 3.6.3.21, 3.6.3.22, 3.6.3.23, 3.6.3.24, 3.6.3.25, 3.6.3.26, 3.6.3.27, 3.6.3.28, 3.6.3.29, 3.6.3.30, 3.6.3.31, 3.6.3.32, 3.6.3.33, 3.6.3.34, 3.6.3.35, 3.6.3.36, 3.6.3.37, 3.6.3.38, 3.6.3.39, 3.6.3.40, 3.6.3.41, 3.6.3.42, 3.6.3.43, 3.6.3.44, 3.6.3.46, 3.6.3.47, 3.6.3.48, 3.6.3.49, 3.6.3.50, 3.6.3.51, 3.6.3.52, 3.6.3.53, 3.6.4.1, 3.6.4.2, 3.6.4.3, 3.6.4.4, 3.6.4.5, 3.6.4.6, 3.6.4.7, 3.6.4.8, 3.6.4.9, 3.6.4.10, 3.6.4.11, 3.6.1.-
   H2O + ATP => ADP + Phosphate + H+  (cytosol)

2. ATP pyrophosphate-lyase (cyclizing), EC 4.6.1.1
   ATP => PPi + cAMP  (cytosol)

3. ATP:AMP phosphotransferase, EC 2.7.4.3
   ATP + AMP <=> 2 ADP  (cytosol)

4. AMP phosphoribohydrolase, EC 3.2.2.4
   H2O + AMP <=> ribose-5-phosphate + Adenine  (cytosol)

5. AMP:pyrophosphate phosphoribosyltransferase, EC 2.4.2.7, 2.4.2.8
   PRPP + Adenine => PPi + AMP  (cytosol)

6. Adenine aminohydrolase, EC 3.5.4.2
   H2O + H+ + Adenine => NH3 + HYXN  (cytosol)

7. IMP:pyrophosphate phosphoribosyltransferase, EC 2.4.2.8
   PRPP + HYXN => PPi + IMP  (cytosol)

8. Inosine 5'-monophosphate phosphohydrolase, EC 3.1.3.5, 3.1.3.5
   H2O + IMP => Phosphate + H+ + Inosine  (cytosol)

9. Inosine ribohydrolase, EC 3.2.2.1, 3.2.2.2, 3.2.2.8
   H2O + Inosine <=> D-Ribose + HYXN  (cytosol)

10. Adenosine ribohydrolase, EC 3.2.2.1, 3.2.2.7, 3.2.2.8
   H2O + Adenosine <=> D-Ribose + Adenine  (cytosol)

11. Guanosine ribohydrolase, EC 3.2.2.1, 3.2.2.8
   H2O + Guanosine <=> D-Ribose + Guanine  (cytosol)

12. Xanthosine ribohydrolase, EC 3.2.2.1, 3.2.2.8
   H2O + Xanthosine <=> D-Ribose + XAN  (cytosol)

13. Xanthine:NAD+ oxidoreductase, EC 1.17.1.4, 1.1.1.204
   H2O + NAD + HYXN <=> NADH + H+ + XAN  (cytosol)

14. xanthine:NAD+ oxidoreductase, EC 1.17.1.4, 1.1.1.204
   H2O + NAD + XAN => NADH + H+ + Urate  (cytosol)

15. XMP:pyrophosphate phosphoribosyltransferase, EC 2.4.2.22, 2.4.2.8
   PRPP + XAN => PPi + XMP  (cytosol)

16. IMP:NAD+ oxidoreductase, EC 1.1.1.205
   H2O + NAD + IMP <=> NADH + H+ + XMP  (cytosol)

17. Xanthosine-5'-phosphate:ammonia ligase (AMP-forming), EC 6.3.4.1, 6.3.5.2
   ATP + NH3 + XMP <=> PPi + AMP + H+ + GMP  (cytosol)

18. ATP:(d)GMP phosphotransferase, EC 2.7.4.8
   ATP + GMP <=> ADP + GDP  (cytosol)

19. Guanosine 5'-monophosphate phosphohydrolase, EC 3.1.3.5, 3.1.3.5
   H2O + GMP => Phosphate + H+ + Guanosine  (cytosol)

20. guanosine:orthophosphate ribosyltransferase, EC 2.4.2.1, 2.4.2.15
   Phosphate + H+ + Guanosine <=> Guanine + Ribose 1-phosphate  (cytosol)

21. GMP:pyrophosphate phosphoribosyltransferase, EC 2.4.2.7, 2.4.2.8, 2.4.2.22
   PRPP + Guanine => PPi + GMP  (cytosol)

22. Guanine aminohydrolase, EC 3.5.4.3
   H2O + H+ + Guanine => NH3 + XAN  (cytosol)

23. Xanthosine:orthophosphate ribosyltransferase, EC 2.4.2.1
   Phosphate + H+ + Xanthosine <=> XAN + Ribose 1-phosphate  (cytosol)

24. Adenosine:orthophosphate ribosyltransferase, EC 2.4.2.1
   Phosphate + H+ + Adenosine <=> Adenine + Ribose 1-phosphate  (cytosol)

25. Deoxyadenosine:orthophosphate ribosyltransferase, EC 2.4.2.1, 2.4.2.4
   Phosphate + H+ + Deoxyadenosine <=> Adenine + deoxyribose-1-phosphate  (cytosol)

26. Deoxyguanosine:orthophosphate ribosyltransferase, EC 2.4.2.1, 2.4.2.4
   Phosphate + H+ + Deoxyguanosine <=> Guanine + deoxyribose-1-phosphate  (cytosol)

27. Deoxyinosine:orthophosphate ribosyltransferase, EC 2.4.2.1, 2.4.2.4
   Phosphate + H+ + Deoxyinosine <=> HYXN + deoxyribose-1-phosphate  (cytosol)

28. inosine:orthophosphate ribosyltransferase, EC 2.4.2.1, 2.4.2.15
   Phosphate + H+ + Inosine <=> HYXN + Ribose 1-phosphate  (cytosol)

29. Xanthosine-5'-phosphate:L-glutamine amido-ligase (AMP-forming), EC 6.3.5.2
   H2O + ATP + L-Glutamine + XMP => PPi + AMP + L-Glutamate + H+ + GMP  (cytosol)

30. Xanthosine 5'-phosphate phosphohydrolase, EC 3.1.3.5, 3.1.3.5
   H2O + XMP => Phosphate + H+ + Xanthosine  (cytosol)

31. IMP 1,2-hydrolase (decyclizing), EC 3.5.4.10
   H2O + IMP <=> FAICAR  (cytosol)

32. IMP:L-aspartate ligase (GDP-forming), EC 6.3.4.4
   GTP + L-Aspartate + IMP <=> Phosphate + GDP + 2 H+ + Adenylosuccinate  (cytosol)

33. N6-(1,2-Dicarboxyethyl)AMP AMP-lyase, EC 4.3.2.2
   Adenylosuccinate <=> AMP + Fumarate  (cytosol)

34. 1-(5'-Phosphoribosyl)-5-amino-4-(N-succinocarboxamide)-imidazole, EC 4.3.2.2
   SAICAR <=> Fumarate + AICAR  (cytosol)

35. 10-Formyltetrahydrofolate:5'-phosphoribosyl-5-amino-4-, EC 2.1.2.3
   10-Formyltetrahydrofolate + AICAR => Tetrahydrofolate + FAICAR  (cytosol)

36. Adenosine 5'-monophosphate phosphohydrolase, EC 3.1.3.5, 3.1.3.5
   H2O + AMP => Phosphate + H+ + Adenosine  (cytosol)

37. P1,P4-Bis(5'-adenosyl) tetraphosphate nucleotidohydrolase, EC 3.6.1.17
   H2O + AppppA => ATP + AMP  (cytosol)

38. ATP:nucleoside-diphosphate phosphatransferase, EC 2.7.4.6
   ATP + GDP <=> ADP + GTP  (cytosol)

39. ATP:nucleoside-diphosphate phosphatransferase, EC 2.7.4.6
   ATP + NDP <=> ADP + NTP  (cytosol)

40. Guanosine 5'-triphosphate pyrophosphohydrolase, EC 3.6.1.8, 3.6.1.19
   H2O + GTP => PPi + GMP  (cytosol)

41. ATP:GTP 3'-pyrophosphotransferase, EC 2.7.6.5
   ATP + GTP => AMP + Guanosine 5'-triphosphate,3'-diphosphate  (cytosol)

42. Guanosine 3'-diphosphate 5'-triphosphate 5'-phosphohydrolase, EC 3.6.1.11, 3.6.1.40
   H2O + Guanosine 5'-triphosphate,3'-diphosphate => Phosphate + H+ + Guanosine 3',5'-bis(diphosphate)  (cytosol)

43. GTP:pyruvate O2-phosphotransferase, EC 2.7.1.40
   GDP + Phosphoenolpyruvate => Pyruvate + GTP  (cytosol)

44. GTP pyrophosphate-lyase (cyclizing), EC 4.6.1.1, 4.6.1.2
   GTP => PPi + cGMP  (cytosol)

45. ATP:sulfate adenylyltransferase, EC 2.7.7.4
   ATP + Sulfate + H+ => PPi + APS  (cytosol)

46. ATP:adenylylsulfate 3'-phosphotransferase, EC 2.7.1.25
   ATP + APS => ADP + 3-phosphoadenylylsulfate  (cytosol)

47. ATP:nucleoside-diphosphate phosphatransferase, EC 2.7.4.6
   ATP + IDP <=> ADP + ITP  (cytosol)

48. Inosine 5'-triphosphate pyrophosphohydrolase, EC 3.6.1.8, 3.6.1.19
   H2O + ITP => PPi + IMP  (cytosol)

49. ADPribose ribophosphohydrolase, EC 3.6.1.13
   H2O + ADPribose => AMP + ribose-5-phosphate  (cytosol)

50. 5-Phosphoribosylamine:pyrophosphate phosphoribosyltransferase, EC 2.4.2.14
   H2O + L-Glutamine + PRPP => PPi + L-Glutamate + 5-Phosphoribosylamine  (cytosol)

51. 5-Phospho-D-ribosylamine:glycine ligase (ADP-forming), EC 6.3.4.13
   ATP + Glycine + 5-Phosphoribosylamine => ADP + Phosphate + H+ + GAR  (cytosol)

52. 10-Formyltetrahydrofolate:5'-phosphoribosylglycinamide, EC 2.1.2.2
   10-Formyltetrahydrofolate + GAR => H+ + Tetrahydrofolate + N-Formyl-GAR  (cytosol)

53. 5'-Phosphoribosylformylglycinamide:L-glutamine amido-ligase, EC 6.3.5.3
   H2O + ATP + L-Glutamine + N-Formyl-GAR => ADP + Phosphate + L-Glutamate + H+ + 5'-Phosphoribosylformylglycinamidine  (cytosol)

54. 2-(Formamido)-N1-(5-phosphoribosyl)acetamidine cyclo-ligase, EC 6.3.3.1
   ATP + 5'-Phosphoribosylformylglycinamidine <=> ADP + Phosphate + H+ + AIR  (cytosol)

55. P1,P4-Bis(5'-nucleosyl)-tetraphosphate nucleotidohydrolase, EC 3.6.1.17
   H2O + GppppG => GTP + GMP  (cytosol)

56. P1,P4-Bis(5'-nucleosyl)-tetraphosphate nucleotidohydrolase, EC 3.6.1.17
   H2O + XppppX => XMP + XTP  (cytosol)

57. XTP pyrophosphohydrolase, EC 3.6.1.19
   H2O + XTP => PPi + XMP  (cytosol)

58. ATP:nucleoside-diphosphate phosphatransferase, EC 2.7.4.6
   ATP + dIDP <=> ADP + dITP  (cytosol)

59. 2'-Deoxyinosine-5'-triphosphate pyrophosphohydrolase, EC 3.6.1.19
   H2O + dITP => PPi + dIMP  (cytosol)

60. 2',3'-Cyclic AMP 3'-nucleotidohydrolase, EC 3.1.4.16
   H2O + 2',3'-Cyclic AMP => 3'-AMP  (cytosol)

61. 3'-Adenosine monophosphate phosphohydrolase, EC 3.1.3.6
   H2O + 3'-AMP => Phosphate + H+ + Adenosine  (cytosol)

62. 1-(5'-Phosphoribosyl)-5-amino-4-imidazolecarboxamide:pyrophosphate, EC 2.4.2.7
   PRPP + 5-Amino-4-imidazolecarboxyamide => PPi + AICAR  (cytosol)

63. 1-(5-Phosphoribosyl)-5-amino-4-carboxyimidazole:L-aspartate ligase, EC 6.3.2.6
   ATP + L-Aspartate + 5'-Phosphoribosyl-4-carboxy-5-aminoimidazole => ADP + Phosphate + 2 H+ + SAICAR  (cytosol)

64. 2',3'-Cyclic GMP 3'-nucleotidohydrolase, EC 3.1.4.16
   H2O + 2',3'-Cyclic GMP => Gp  (cytosol)

65. Guanosine 3'-phosphate phosphohydrolase, EC 3.1.3.6
   H2O + Gp => Phosphate + H+ + Guanosine  (cytosol)

66. 5-carboxyamino-1-(5-phospho-D-ribosyl)imidazole carboxymutase, EC 5.4.99.18
   5'-Phosphoribosyl-4-carboxy-5-aminoimidazole => H+ + 5-phosphoribosyl-5-carboxyaminoimidazole  (cytosol)

67. Ribonucleotide reductase: GDP, EC 1.17.4.1
   GDP + trdrd => H2O + dGDP + trdox  (cytosol)

68. ATP:nucleoside-diphosphate phosphatransferase, EC 2.7.4.6
   ATP + dGDP <=> ADP + dGTP  (cytosol)

69. 2'-Deoxyguanosine 5'-triphosphate pyrophosphohydrolase, EC 3.6.1.19
   H2O + dGTP => PPi + dGMP  (cytosol)

70. 2'-Deoxyguanosine 5'-monophosphate phosphohydrolase, EC 3.1.3.5, 3.1.3.5
   H2O + dGMP => Phosphate + H+ + Deoxyguanosine  (cytosol)

71. dGTP triphosphohydrolase, EC 3.1.5.1
   H+ + Deoxyguanosine + Triphosphate => H2O + dGTP  (cytosol)

72. ATP:(d)GMP phosphotransferase, EC 2.7.4.12, 2.7.4.8
   ATP + dGMP <=> ADP + dGDP  (cytosol)

73. dATP:pyruvate O2-phosphotransferase, EC 2.7.1.40
   Phosphoenolpyruvate + dGDP => Pyruvate + dGTP  (cytosol)

74. Ribonucleotide reductase: GTP, EC 1.17.4.2
   GTP + trdrd => H2O + dGTP + trdox  (cytosol)